Siroheme biosynthesis in Marinobacter manganoxydans MnI7-9

Class: Porphyrin-containing compound metabolism. Proteins placed by automatic annotation (unreviewed entries).

Other members. Genes: KYE_06983 (G6YRA6)
